Organism: Vibrio halioticoli NBRC 102217. Proteins placed by automatic annotation (unreviewed entries).

Member: enoyl-[acyl-carrier-protein] reductase (NADH) (EC 1.3.1.9); trans-2-enoyl-CoA reductase (NAD(+)) (EC 1.3.1.44). Genes: fabV (VHA01S_028_00620, V5FDZ9), fabV (VHA01S_065_00030, V5HP57)
  a 2,3-saturated acyl-[ACP] + NAD(+) = a (2E)-enoyl-[ACP] + NADH + H(+) [RHEA:10240]
  a 2,3-saturated acyl-CoA + NAD(+) = a (2E)-enoyl-CoA + NADH + H(+) [RHEA:18177]
Member: beta-ketoacyl-[acyl-carrier-protein] synthase III (EC 2.3.1.180). Genes: fabH (VHA01S_004_00720, V5FAU2), fabH (VHA01S_019_00440, V5FKF0)
  malonyl-[ACP] + acetyl-CoA + H(+) = 3-oxobutanoyl-[ACP] + CO2 + CoA [RHEA:12080]
Member: 3-hydroxyacyl-[acyl-carrier-protein] dehydratase (EC 4.2.1.59); trans-2-decenoyl-[acyl-carrier-protein] isomerase (EC 5.3.3.14). Genes: fabA (VHA01S_040_00060, V5FKS0)
  a (3R)-hydroxyacyl-[ACP] = a (2E)-enoyl-[ACP] + H2O [RHEA:13097]
  (3R)-hydroxydecanoyl-[ACP] = (2E)-decenoyl-[ACP] + H2O [RHEA:41860]
  (2E)-decenoyl-[ACP] = (3Z)-decenoyl-[ACP] [RHEA:23568]
Member: 3-oxoacyl-[acyl-carrier-protein] reductase (EC 1.1.1.100). Genes: fabG (VHA01S_004_00740, V5HFL0)
  a (3R)-hydroxyacyl-[ACP] + NADP(+) = a 3-oxoacyl-[ACP] + NADPH + H(+) [RHEA:17397]
Member: beta-ketoacyl-[acyl-carrier-protein] synthase I (EC 2.3.1.41). Genes: fabB (VHA01S_004_01500, V5FB27)
  a fatty acyl-[ACP] + malonyl-[ACP] + H(+) = a 3-oxoacyl-[ACP] + holo-[ACP] + CO2 [RHEA:22836]
  (3Z)-decenoyl-[ACP] + malonyl-[ACP] + H(+) = 3-oxo-(5Z)-dodecenoyl-[ACP] + holo-[ACP] + CO2 [RHEA:54940]
Member: beta-ketoacyl-[acyl-carrier-protein] synthase I (EC 2.3.1.41); beta-ketoacyl-[acyl-carrier-protein] synthase II (EC 2.3.1.179). Genes: fabF (VHA01S_004_00760, V5FGX8)
  a fatty acyl-[ACP] + malonyl-[ACP] + H(+) = a 3-oxoacyl-[ACP] + holo-[ACP] + CO2 [RHEA:22836]
  (9Z)-hexadecenoyl-[ACP] + malonyl-[ACP] + H(+) = 3-oxo-(11Z)-octadecenoyl-[ACP] + holo-[ACP] + CO2 [RHEA:55040]
Other members. Genes: acpP (VHA01S_004_00750, V5FEL7), accB (VHA01S_072_00060, V5FHG7), VHA01S_005_00850 (V5FHK2), fabF (VHA01S_005_00880, V5HG98)

Pathway: fatty acid biosynthesis (lipid metabolism) in Vibrio halioticoli NBRC 102217.
